Path2Models BMID000000142552: genome-scale metabolic model of Verticillium albo-atrum (strain VaMs.102 / ATCC MYA-4576 / FGSC 10136)
Generated automatically from KEGG and MetaCyc with the SuBliMinaL Toolbox for the Path2Models project (PMID 24180668). The file also holds 1101 placeholder transport steps without genes, one for each metabolite, which are not listed.

The model has 1081 reactions, 2144 metabolites and 713 genes. Metabolites by compartment: intracellular 1056, extracellular 1055, biomass 33.
The model assigns no subsystems; reactions are grouped by the KEGG pathway of their KEGG reaction, so a group may be only a fragment of its pathway. Arrows are two-way because the pipeline did not curate directions.

Subsystems (reactions, genes):
- Purine metabolism: 73, 83
- Pyrimidine metabolism: 55, 60
- Fatty acid biosynthesis: 45, 18
- Arginine and proline metabolism: 43, 33
- Glycolysis / Gluconeogenesis: 41, 42
- Glycerophospholipid metabolism: 40, 28
- Cysteine and methionine metabolism: 35, 25
- Pyruvate metabolism: 34, 35
- Amino sugar and nucleotide sugar metabolism: 30, 43
- Tryptophan metabolism: 30, 25
- Steroid biosynthesis: 30, 20
- Valine, leucine and isoleucine degradation: 29, 29
- Alanine, aspartate and glutamate metabolism: 29, 28
- Glycine, serine and threonine metabolism: 28, 32
- Phenylalanine, tyrosine and tryptophan biosynthesis: 27, 19
- Citrate cycle (TCA cycle): 26, 32
- Starch and sucrose metabolism: 25, 34
- Carbon fixation pathways in prokaryotes: 25, 41
- Galactose metabolism: 24, 17
- Tyrosine metabolism: 24, 28
- One carbon pool by folate: 24, 14
- Aminoacyl-tRNA biosynthesis: 24, 37
- Methane metabolism: 22, 32
- Glutathione metabolism: 22, 26
- Reactions with no subsystem: 22, 35
- Valine, leucine and isoleucine biosynthesis: 22, 15
- N-Glycan biosynthesis: 21, 23
- Pentose phosphate pathway: 19, 23
- Carbon fixation in photosynthetic organisms: 18, 22
- Inositol phosphate metabolism: 18, 17
- Butanoate metabolism: 17, 25
- Glyoxylate and dicarboxylate metabolism: 17, 28
- Lysine degradation: 17, 18
- Terpenoid backbone biosynthesis: 17, 17
- Folate biosynthesis: 17, 9
- Porphyrin and chlorophyll metabolism: 17, 15
- Fructose and mannose metabolism: 16, 18
- Propanoate metabolism: 16, 13
- Sphingolipid metabolism: 16, 14
- Fatty acid degradation: 15, 17
- Glycerolipid metabolism: 14, 18
- Lysine biosynthesis: 14, 13
- Vitamin B6 metabolism: 14, 5
- Nicotinate and nicotinamide metabolism: 14, 8
- Histidine metabolism: 13, 11
- Fatty acid elongation: 12, 12
- Ubiquinone and other terpenoid-quinone biosynthesis: 12, 10
- Pantothenate and CoA biosynthesis: 12, 18
- beta-Alanine metabolism: 12, 16
- Various types of N-glycan biosynthesis: 12, 14
- Biosynthesis of unsaturated fatty acids: 11, 14
- Sulfur metabolism: 11, 10
- Cyanoamino acid metabolism: 11, 20
- Nitrogen metabolism: 11, 9
- Phenylalanine metabolism: 10, 19
- Biotin metabolism: 10, 10
- Ether lipid metabolism: 9, 10
- Riboflavin metabolism: 9, 7
- Pentose and glucuronate interconversions: 8, 9
- Ascorbate and aldarate metabolism: 7, 5
- Glycosylphosphatidylinositol(GPI)-anchor biosynthesis: 7, 11
- Arachidonic acid metabolism: 7, 8
- Caffeine metabolism: 6, 2
- Taurine and hypotaurine metabolism: 6, 10
- Thiamine metabolism: 6, 3
- Lipoic acid metabolism: 6, 3
- Chloroalkane and chloroalkene degradation: 6, 7
- Selenocompound metabolism: 5, 5
- Streptomycin biosynthesis: 5, 7
- Benzoate degradation: 4, 6
- Synthesis and degradation of ketone bodies: 4, 6
- Tropane, piperidine and pyridine alkaloid biosynthesis: 4, 10
- Steroid hormone biosynthesis: 4, 1
- Phenylpropanoid biosynthesis: 4, 11
- Chlorocyclohexane and chlorobenzene degradation: 4, 4
- Isoquinoline alkaloid biosynthesis: 3, 12
- D-Glutamine and D-glutamate metabolism: 3, 4
- Glucosinolate biosynthesis: 3, 4
- Styrene degradation: 3, 7
- Other types of O-glycan biosynthesis: 3, 4
- Sesquiterpenoid and triterpenoid biosynthesis: 3, 2
- Novobiocin biosynthesis: 2, 6
- C5-Branched dibasic acid metabolism: 2, 4
- Caprolactam degradation: 2, 3
- Glycosaminoglycan degradation: 2, 1
- Glycosphingolipid biosynthesis - globo series: 2, 5
- Biosynthesis of siderophore group nonribosomal peptides: 2, 1
- Fluorobenzoate degradation: 2, 3
- Primary bile acid biosynthesis: 2, 1
- alpha-Linolenic acid metabolism: 2, 2
- Glycosphingolipid biosynthesis - ganglio series: 2, 1
- Retinol metabolism: 2, 5
- Aminobenzoate degradation: 1, 2
- Insect hormone biosynthesis: 1, 1
- Atrazine degradation: 1, 1
- Betalain biosynthesis: 1, 1
- Tetracycline biosynthesis: 1, 1
- Aflatoxin biosynthesis: 1, 1
- Carotenoid biosynthesis: 1, 1
- Polyketide sugar unit biosynthesis: 1, 1
- Biosynthesis of vancomycin group antibiotics: 1, 1
- Phosphonate and phosphinate metabolism: 1, 1
- Linoleic acid metabolism: 1, 2
- Zeatin biosynthesis: 1, 1
- Butirosin and neomycin biosynthesis: 1, 3
- Biosynthesis of ansamycins: 1, 2
- Geraniol degradation: 1, 1
- Limonene and pinene degradation: 1, 1

Biomass reaction BIOMASS_REACTION: glycine + L-tyrosine zwitterion + L-aspartate(1-) + L-lysinium(1+) + L-threonine zwitterion + L-isoleucine zwitterion + L-leucine zwitterion + L-valine zwitterion + L-argininium(1+) + L-asparagine zwitterion + glutamate(1-) + L-glutamine zwitterion + L-proline + L-histidine zwitterion + L-alanine zwitterion + L-serine + L-cysteine zwitterion + L-methionine zwitterion + L-phenylalanine + L-tryptophan zwitterion + AMP + GMP(3-) + CMP + UMP(2-) + dAMP + dGMP(2-) + dCMP(2-) + dTMP + glycogen + ATP => ADP + phosphate + biomass